Organism: Rattus norvegicus (translated from human by orthology)
Evidence: text mining, prediction, high-throughput screens or automatic expansion of pathway diagrams; not curated as such by hand

Text-mined or predicted regulation:
1. A6JJR8 acts on [this gene product] [NetworKIN; PMID 17570479]
2. Gsk3b acts on [this gene product] [NetworKIN; PMID 17570479]
3. Rps6ka1 acts on [this gene product] [NetworKIN; PMID 17570479]
4. A6HYX1 induces transcription of [this gene product] [ExTRI; PMID 23559091]
5. Fos (Protein c-Fos) induces transcription of [this gene product] [ExTRI, PAZAR, DoRothEA confidence D; PMID 21252908]
6. Jun (Transcription factor Jun) induces transcription of [this gene product] [ExTRI; PMID 17704768]
7. Mbd2 induces transcription of [this gene product] [ExTRI; PMID 22825849]
8. Transcription factors without a cited paper, each regulates transcription of [this gene product]: A0A0G2JXN7, A0A0G2K7Q3, A0A8I5ZRK7, A0A8I5ZY95, A0A8I6AMA1, A6HTZ6, A6I0N3, A6IHA5, A6ILF7, A6JL60, A6K4S7, A6KCI3, Arid3a, Atf2, Atf7, B0BMU5, Batf, Bcl6, Bhlhe40, Cebpd, Creb1, Crem, E2f6, Ebf1, Erg, Fli1, Foxk2, Foxp2, Gata6, Gtf2b, Hhex, Hsf1, Kdm5b, Klf5, Lef1, Maf, Max, Mbd1, Mbd3, Mxi1, Myc, Neurod1, Nfkb1, Nfya, Nfyb, Nr2f1, Pax5, Pknox1, Pou4f2, Rara, Rbpj, Rela, Runx1, Runx3, Rxra, Sox13, Sp1, Sp4, Spi1, Tbp, Tcf7l2, Terf1, Tfap2a, Yy1, Zbtb7a, Zeb1, Zhx2, Znf143, Znf750 [ReMap, DoRothEA confidence D]; A0A8I5ZMQ8, Egr1, Ets1, Zfp263 [PAZAR, ReMap, DoRothEA confidence B]; A6HIJ2, Maz, Relb, Tcf12 [HOCOMOCO, ReMap, DoRothEA confidence C]; A6KC47, Esr1, Foxa1, Hnf4a, Mitf, Prdm14, Tfap2c [PAZAR, DoRothEA confidence D]; Bcl11a, Ikzf1, Q6MG87 [ARACNe-GTEx, ReMap, DoRothEA confidence C]; Tcf3 [ARACNe-GTEx, HOCOMOCO, ReMap, DoRothEA confidence B]; Znf740 [JASPAR, ReMap, DoRothEA confidence C]

Target: Kdm2b
Identifier: A0A8I6ABR9